# Lipoic acid metabolism - Nasibacterium caprae ZY210820
KEGG pathway ncap00785
Organism: Nasibacterium caprae ZY210820
Derived from the reference map by orthology, which does not show that the pathway is active here.
Only part of this genome's gene assignments is listed here.
Class: Metabolism > Metabolism of cofactors and vitamins

[Reactions]
* Enzyme N6-(dihydrolipoyl)lysine <=> Enzyme N6-(lipoyl)lysine. Enzyme N6-(dihydrolipoyl)lysine + NAD+ <=> Enzyme N6-(lipoyl)lysine + NADH + H+ (R07618, EC 1.8.1.4). Catalysed by dihydrolipoyl dehydrogenase: lpdA (LU301_03350).
* Dihydrolipoylprotein <=> Lipoylprotein. Dihydrolipoylprotein + NAD+ <=> Lipoylprotein + NADH + H+ (R03815, EC 1.8.1.4). Catalysed by dihydrolipoyl dehydrogenase: lpdA.
